Organism: Mus musculus (translated from human by orthology)
Evidence: text mining, prediction, high-throughput screens or automatic expansion of pathway diagrams; not curated as such by hand

Text-mined or predicted regulation:
- Transcription factors without a cited paper, each regulates transcription of [this gene product]: Cebpa, Ctcf, E2f1, Egr1, Hnf4a, Stat1, Tfap2c, Znf263 [PAZAR, DoRothEA confidence D]; Esr2, Etv4, Hbp1, Hhex [ReMap, DoRothEA confidence D]; Foxa1 [ARACNe-GTEx, PAZAR, DoRothEA confidence D]

Target: Chdh
Identifier: Q8BJ64
Protein name: Choline dehydrogenase, mitochondrial